# Nitrotoluene degradation - Mycobacterium novum
KEGG pathway mnm00633
Organism: Mycobacterium novum (Prokaryotes > Bacteria > Actinomycetota > Mycobacterium)
The steps and any description are KEGG's general ones. This genome's genes are matched to them by orthology.
Only part of this genome's gene assignments is listed here.
Class: Metabolism > Xenobiotics biodegradation and metabolism

Reactions
* 2,4-Diamino-6-nitrotoluene => 4-Acetamido-2-amino-6-nitrotoluene. 2,4-Diamino-6-nitrotoluene + Acetyl-CoA <=> 4-Acetamido-2-amino-6-nitrotoluene + CoA (R08036, EC 2.3.1.5). Catalysed by arylamine N-acetyltransferase: MNVM_16320.
